One subsystem of EMBL GEMs Methylocystis bryophila S285, a genome-scale metabolic model of Methylocystis bryophila S285: 22 reactions and 12 genes.
The model file names no subsystems; reactions are grouped by the subsystem or pathway that their identifiers have in BiGG, VMH, KEGG or MetaCyc, so a group may be only a fragment of its pathway.

- Acetaldehyde [extracellular space] <=> Acetaldehyde [cytosol]. Acetaldehyde reversible transport, spontaneous (no gene).
- L-Arginine [extracellular space] + H+ [extracellular space] => L-Arginine [cytosol] + H+ [cytosol]. L arganine reversible transport via proton symport, encoded by WP_085773498.1.
- L-Aspartate [extracellular space] + 2 H+ [extracellular space] => L-Aspartate [cytosol] + 2 H+ [cytosol]. Aspartate transport via proton symport (2 H), encoded by WP_085770775.1.
- Benzoate [extracellular space] <=> Benzoate [cytosol]. Benzoate transport (diffusion), spontaneous (no gene).
- Choline [extracellular space] + H+ [extracellular space] <=> Choline [cytosol] + H+ [cytosol]. Choline transport via proton symport, no gene assigned.
- CO2 [extracellular space] <=> CO2 [cytosol]. CO2 transporter via diffusion, spontaneous (no gene).
- Fumarate [extracellular space] + 2 H+ [extracellular space] => Fumarate [cytosol] + 2 H+ [cytosol]. Fumarate transport via proton symport (2 H), encoded by WP_085770775.1.
- Glycerol [cytosol] <=> Glycerol [extracellular space]. Glycerol transport via channel, encoded by WP_085772549.1.
- H2O [extracellular space] <=> H2O [cytosol]. H2O transport via diffusion, encoded by WP_085773106.1 (can also be spontaneous).
- Hydrogen sulfide [extracellular space] <=> Hydrogen sulfide [cytosol]. H2St, spontaneous (no gene).
- H+ [extracellular space] + Lactose [extracellular space] <=> H+ [cytosol] + Lactose [cytosol]. Lactose transport via proton symport, no gene assigned.
- 2 H+ [extracellular space] + L-Malate [extracellular space] => 2 H+ [cytosol] + L-Malate [cytosol]. Malate transport via proton symport (2 H), encoded by WP_085770775.1.
- Sodium [cytosol] + H+ [extracellular space] => H+ [cytosol] + Sodium [extracellular space]. Sodium proton antiporter  HNA is 11, encoded by WP_085770936.1 or WP_085773895.1.
- Ammonium [extracellular space] <=> Ammonium [cytosol]. Ammonia reversible transport, encoded by WP_085770134.1 or WP_085770407.1 (can also be spontaneous).
- O2 [extracellular space] <=> O2 [cytosol]. O2 transport  diffusion, spontaneous (no gene).
- H+ [extracellular space] + Phosphate [extracellular space] <=> H+ [cytosol] + Phosphate [cytosol]. Phosphate reversible transport via symport, encoded by WP_085771812.1.
- H+ [extracellular space] + L-Proline [extracellular space] <=> H+ [cytosol] + L-Proline [cytosol]. L proline reversible transport via proton symport, encoded by WP_085771389.1.
- Ornithine [cytosol] + Putrescine [extracellular space] <=> Putrescine [cytosol] + Ornithine [extracellular space]. Putrescine/ornithine antiporter, encoded by WP_085772727.1.
- Spermidine [cytosol] + H+ [extracellular space] => H+ [cytosol] + Spermidine [extracellular space]. Spermidine transport out via proton antiport, encoded by WP_085772029.1.
- 2 H+ [extracellular space] + Succinate [extracellular space] => 2 H+ [cytosol] + Succinate [cytosol]. Succinate transport via proton symport (2 H), encoded by WP_085770775.1.
- H+ [extracellular space] + Succinate [extracellular space] <=> H+ [cytosol] + Succinate [cytosol]. Succinate transport via proton symport, encoded by WP_085770775.1.
- H+ [extracellular space] + Thiamin [extracellular space] => H+ [cytosol] + Thiamin [cytosol]. Thiamine transport in via proton symport, no gene assigned.

Subsystem: Transport, extracellular